Organism: Aliikangiella coralliicola. Proteins placed by automatic annotation (unreviewed entries).

Member: D-alanine--D-alanine ligase (EC 6.3.2.4). Genes: ddl (FLL46_02880, A0A545UKB1)
  2 D-alanine + ATP = D-alanyl-D-alanine + ADP + phosphate + H(+) [RHEA:11224]
Member: UDP-N-acetylmuramate dehydrogenase (EC 1.3.1.98). Genes: murB (FLL46_20435, A0A545U818)
  UDP-N-acetyl-alpha-D-muramate + NADP(+) = UDP-N-acetyl-3-O-(1-carboxyvinyl)-alpha-D-glucosamine + NADPH + H(+) [RHEA:12248]
Member: glutamate racemase (EC 5.1.1.3). Genes: murI (FLL46_19325, A0A545U765)
  L-glutamate = D-glutamate [RHEA:12813]
Member: UDP-N-acetylmuramoyl-L-alanine--D-glutamate ligase (EC 6.3.2.9). Genes: murD (FLL46_02860, A0A545UK43)
  UDP-N-acetyl-alpha-D-muramoyl-L-alanine + D-glutamate + ATP = UDP-N-acetyl-alpha-D-muramoyl-L-alanyl-D-glutamate + ADP + phosphate + H(+) [RHEA:16429]
Member: UDP-N-acetylglucosamine 1-carboxyvinyltransferase (EC 2.5.1.7). Genes: murA (FLL46_02630, A0A545UK06)
  phosphoenolpyruvate + UDP-N-acetyl-alpha-D-glucosamine = UDP-N-acetyl-3-O-(1-carboxyvinyl)-alpha-D-glucosamine + phosphate [RHEA:18681]
Member: UDP-N-acetylmuramate--L-alanine ligase (EC 6.3.2.8). Genes: murC (FLL46_02875, A0A545UK94)
  UDP-N-acetyl-alpha-D-muramate + L-alanine + ATP = UDP-N-acetyl-alpha-D-muramoyl-L-alanine + ADP + phosphate + H(+) [RHEA:23372]
Member: UDP-N-acetylmuramoyl-L-alanyl-D-glutamate--2,6-diaminopimelate ligase (EC 6.3.2.13). Genes: murE (FLL46_02845, A0A545UK45)
  UDP-N-acetyl-alpha-D-muramoyl-L-alanyl-D-glutamate + meso-2,6-diaminopimelate + ATP = UDP-N-acetyl-alpha-D-muramoyl-L-alanyl-gamma-D-glutamyl-meso-2,6-diaminopimelate + ADP + phosphate + H(+) [RHEA:23676]
Member: peptidoglycan glycosyltransferase (EC 2.4.99.28). Genes: rodA (FLL46_19970, A0A545U7K0), mrcB (FLL46_09950, A0A545UE01), pbpC (FLL46_07675, A0A545UGZ5), FLL46_05260 (A0A545UHK5), ftsW (FLL46_02865, A0A545UK40)
  [GlcNAc-(1->4)-Mur2Ac(oyl-L-Ala-gamma-D-Glu-L-Lys-D-Ala-D-Ala)](n)-di-trans,octa-cis-undecaprenyl diphosphate + beta-D-GlcNAc-(1->4)-Mur2Ac(oyl-L-Ala-gamma-D-Glu-L-Lys-D-Ala-D-Ala)-di-trans,octa-cis-undecaprenyl diphosphate = [GlcNAc-(1->4)-Mur2Ac(oyl-L-Ala-gamma-D-Glu-L-Lys-D-Ala-D-Ala)](n+1)-di-trans,octa-cis-undecaprenyl diphosphate + di-trans,octa-cis-undecaprenyl diphosphate + H(+) [RHEA:23708]
Member: UDP-N-acetylmuramoyl-tripeptide--D-alanyl-D-alanine ligase (EC 6.3.2.10). Genes: murF (FLL46_02850, A0A545UK36)
  D-alanyl-D-alanine + UDP-N-acetyl-alpha-D-muramoyl-L-alanyl-gamma-D-glutamyl-meso-2,6-diaminopimelate + ATP = UDP-N-acetyl-alpha-D-muramoyl-L-alanyl-gamma-D-glutamyl-meso-2,6-diaminopimeloyl-D-alanyl-D-alanine + ADP + phosphate + H(+) [RHEA:28374]
Member: phospho-N-acetylmuramoyl-pentapeptide-transferase (EC 2.7.8.13). Genes: mraY (FLL46_02855, A0A545UK59)
  UDP-N-acetyl-alpha-D-muramoyl-L-alanyl-gamma-D-glutamyl-meso-2,6-diaminopimeloyl-D-alanyl-D-alanine + di-trans,octa-cis-undecaprenyl phosphate = di-trans,octa-cis-undecaprenyl diphospho-N-acetyl-alpha-D-muramoyl-L-alanyl-D-glutamyl-meso-2,6-diaminopimeloyl-D-alanyl-D-alanine + UMP [RHEA:28386]
Member: undecaprenyldiphospho-muramoylpentapeptide beta-N-acetylglucosaminyltransferase (EC 2.4.1.227). Genes: murG (FLL46_02870, A0A545UKA2)
  di-trans,octa-cis-undecaprenyl diphospho-N-acetyl-alpha-D-muramoyl-L-alanyl-D-glutamyl-meso-2,6-diaminopimeloyl-D-alanyl-D-alanine + UDP-N-acetyl-alpha-D-glucosamine = di-trans,octa-cis-undecaprenyl diphospho-[N-acetyl-alpha-D-glucosaminyl-(1->4)]-N-acetyl-alpha-D-muramoyl-L-alanyl-D-glutamyl-meso-2,6-diaminopimeloyl-D-alanyl-D-alanine + UDP + H(+) [RHEA:31227]
Other members. Genes: mrdA (FLL46_19975, A0A545U7J9), FLL46_19955 (A0A545U7K5), murJ (FLL46_15920, A0A545UAA6), FLL46_15785 (A0A545UBA3), ftsI (FLL46_02840, A0A545UK37)

Pathway: peptidoglycan biosynthesis (cell wall biogenesis) in Aliikangiella coralliicola.
